A KEGG organism pathway
Organism: Dactylosporangium sp. AC04546 (Prokaryotes > Bacteria > Actinomycetota > Dactylosporangium)
Derived from the reference map by orthology, which does not show that the pathway is active here.
Only part of this genome's gene assignments is listed here.

Reaction sequence 1 (genes listed for only part of it):
1) L-Valine <=> 3-Methyl-2-oxobutanoic acid. Reaction R01214.
2) 3-Methyl-2-oxobutanoic acid => 2-Dehydropantoate. 5,10-Methylenetetrahydrofolate + 3-Methyl-2-oxobutanoic acid + H2O <=> Tetrahydrofolate + 2-Dehydropantoate (R01226, EC 2.1.2.11). Catalysed by 3-methyl-2-oxobutanoate hydroxymethyltransferase: KZZ52_33345.
3) 2-Dehydropantoate <=> (R)-Pantoate. Reaction R02472.
4) New starting compound: L-Aspartate => beta-Alanine. L-Aspartate <=> beta-Alanine + CO2 (R00489, EC 4.1.1.11). Catalysed by aspartate 1-decarboxylase: panD (KZZ52_01275).
5) (R)-Pantoate + beta-Alanine => Pantothenate. ATP + (R)-Pantoate + beta-Alanine <=> AMP + Diphosphate + Pantothenate (R02473, EC 6.3.2.1). Catalysed by pantoate--beta-alanine ligase: panC (KZZ52_01270).

Further reactions:
  Pantetheine 4'-phosphate <=> Dephospho-CoA. ATP + Pantetheine 4'-phosphate <=> Diphosphate + Dephospho-CoA (R03035, EC 2.7.7.3). Catalysed by pantetheine-phosphate adenylyltransferase: coaD (KZZ52_07435).
  3-Aminopropanal => beta-Alanine. 3-Aminopropanal + NAD+ + H2O <=> beta-Alanine + NADH + H+ (R00904, EC 1.2.1.3). Catalysed by aldehyde dehydrogenase (NAD+): KZZ52_04845, KZZ52_48890.
  CoA + Apo-[acyl-carrier protein] => Acyl-carrier protein + Adenosine 3',5'-bisphosphate. CoA + Apo-[acyl-carrier protein] <=> Adenosine 3',5'-bisphosphate + Acyl-carrier protein (R01625, EC 2.7.8.-). Catalysed by 4'-phosphopantetheinyl transferase: KZZ52_12630.
  Pyruvate => (S)-2-Acetolactate. (S)-2-Acetolactate + CO2 <=> 2 Pyruvate (R00226, EC 2.2.1.6). Catalysed by acetolactate synthase I/III small subunit: ilvN (KZZ52_07135).
  (S)-2-Acetolactate => (R)-2,3-Dihydroxy-3-methylbutanoate. (R)-2,3-Dihydroxy-3-methylbutanoate + NADP+ <=> (S)-2-Acetolactate + NADPH + H+ (R04439, EC 1.1.1.86). Catalysed by ketol-acid reductoisomerase: ilvC (KZZ52_07140).
  (R)-2,3-Dihydroxy-3-methylbutanoate => 3-Methyl-2-oxobutanoic acid. (R)-2,3-Dihydroxy-3-methylbutanoate <=> 3-Methyl-2-oxobutanoic acid + H2O (R04441, EC 4.2.1.9). Catalysed by dihydroxy-acid dehydratase: ilvD (KZZ52_07125).
  5,6-Dihydrouracil => 3-Ureidopropionate. 5,6-Dihydrouracil + H2O <=> 3-Ureidopropionate (R02269, EC 3.5.2.2). Catalysed by dihydropyrimidinase: hydA (KZZ52_11925).

Name of this pathway: Pantothenate and CoA biosynthesis - Dactylosporangium sp. AC04546
KEGG pathway dact00770
Class: Metabolism > Metabolism of cofactors and vitamins

Modules complete in this genome:
  Valine/isoleucine biosynthesis, pyruvate => valine / 2-oxobutanoate => isoleucine (M00019)
  Pantothenate biosynthesis, valine/L-aspartate => pantothenate (M00119)
